Pathway: Terpenoid backbone biosynthesis - Anastrepha ludens (Mexican fruit fly)
KEGG pathway alud00900
Organism: Anastrepha ludens (Mexican fruit fly) (Eukaryotes > Animals > Insects > Diptera)
Derived from the reference map by orthology, which does not show that the pathway is active here.
Class: Metabolism > Metabolism of terpenoids and polyketides

## C5 isoprenoid biosynthesis, mevalonate pathway (module M00095, complete in this genome)
1. Acetyl-CoA <=> Acetoacetyl-CoA. 2 Acetyl-CoA <=> CoA + Acetoacetyl-CoA (R00238, EC 2.3.1.9). Catalysed by acetyl-CoA C-acetyltransferase: Acat1 (128856968), Acat2 (128862547), 128863806.
2. Acetoacetyl-CoA + Acetyl-CoA => (S)-3-Hydroxy-3-methylglutaryl-CoA. (S)-3-Hydroxy-3-methylglutaryl-CoA + CoA <=> Acetyl-CoA + H2O + Acetoacetyl-CoA (R01978, EC 2.3.3.10). Catalysed by hydroxymethylglutaryl-CoA synthase: 128868739.
3. (S)-3-Hydroxy-3-methylglutaryl-CoA => (R)-Mevalonate. (R)-Mevalonate + CoA + 2 NADP+ <=> (S)-3-Hydroxy-3-methylglutaryl-CoA + 2 NADPH + 2 H+ (R02082, EC 1.1.1.34). Catalysed by hydroxymethylglutaryl-CoA reductase (NADPH): Hmgcr (128871976).
4. (R)-Mevalonate => (R)-5-Phosphomevalonate. ATP + (R)-Mevalonate <=> ADP + (R)-5-Phosphomevalonate (R02245, EC 2.7.1.36). Catalysed by mevalonate kinase: 128868939.
5. (R)-5-Phosphomevalonate => (R)-5-Diphosphomevalonate. ATP + (R)-5-Phosphomevalonate <=> ADP + (R)-5-Diphosphomevalonate (R03245, EC 2.7.4.2). Catalysed by phosphomevalonate kinase: 128867560.
6. (R)-5-Diphosphomevalonate => Isopentenyl diphosphate. ATP + (R)-5-Diphosphomevalonate <=> ADP + Orthophosphate + Isopentenyl diphosphate + CO2 (R01121, EC 4.1.1.33). Catalysed by diphosphomevalonate decarboxylase: Mvd (128856622).
7. Isopentenyl diphosphate <=> Dimethylallyl diphosphate (R01123, EC 5.3.3.2). Catalysed by isopentenyl-diphosphate Delta-isomerase: Idi (128855407).

## C10-C20 isoprenoid biosynthesis, non-plant eukaryotes (module M00367, complete in this genome)
1. Dimethylallyl diphosphate + Isopentenyl diphosphate => Geranyl diphosphate. Dimethylallyl diphosphate + Isopentenyl diphosphate <=> Diphosphate + Geranyl diphosphate (R01658, EC 2.5.1.1). Catalysed by farnesyl diphosphate synthase: 128865962, 128866020, 128866022, 128866023, 128866948, 128866950, 128867421, 128867458, 128867894; geranylgeranyl diphosphate synthase, type III: qm (128862369).
2. Geranyl diphosphate + Isopentenyl diphosphate => trans,trans-Farnesyl diphosphate. Geranyl diphosphate + Isopentenyl diphosphate <=> Diphosphate + trans,trans-Farnesyl diphosphate (R02003, EC 2.5.1.10). Catalysed by farnesyl diphosphate synthase: 128865962, 128866020, 128866022, 128866023, 128866948, 128866950, 128867421, 128867458, 128867894; geranylgeranyl diphosphate synthase, type III: qm.
3. trans,trans-Farnesyl diphosphate + Isopentenyl diphosphate => Geranylgeranyl diphosphate. trans,trans-Farnesyl diphosphate + Isopentenyl diphosphate <=> Diphosphate + Geranylgeranyl diphosphate (R02061, EC 2.5.1.29). Catalysed by geranylgeranyl diphosphate synthase, type III: qm.

## Further reactions
trans,trans-Farnesyl diphosphate => ditrans,polycis-Polyprenyl diphosphate. trans,trans-Farnesyl diphosphate + n Isopentenyl diphosphate <=> ditrans,polycis-Polyprenyl diphosphate + n Diphosphate (R05556, EC 2.5.1.87). Catalysed by ditrans,polycis-polyprenyl diphosphate synthase: Dhdds (128869301); dehydrodolichyl diphosphate syntase complex subunit NUS1: Tango14 (128862752).
(2E,6E)-Farnesol <=> 2-trans,6-trans-Farnesal. (2E,6E)-Farnesol + NADP+ <=> 2-trans,6-trans-Farnesal + NADPH + H+ (R03264, EC 1.1.1.216). Catalysed by NADP+-dependent farnesol dehydrogenase: 128856490, 128856954, 128857338, 128857339, 128858069, 128859035, 128860366, 128860371, 128860375, 128866210, 128866394, 128866431, 128866542, 128867311.
trans,trans-Farnesyl diphosphate => all-trans-Decaprenyl diphosphate. trans,trans-Farnesyl diphosphate + 7 Isopentenyl diphosphate <=> all-trans-Decaprenyl diphosphate + 7 Diphosphate (R09249, EC 2.5.1.91). Catalysed by decaprenyl-diphosphate synthase subunit 1: qless (128855938); decaprenyl-diphosphate synthase subunit 2: Pdss2 (128862268).
trans,trans-Farnesyl diphosphate => S-Farnesyl protein. trans,trans-Farnesyl diphosphate + Protein-cysteine <=> S-Farnesyl protein + Diphosphate (R09844, EC 2.5.1.58). Catalysed by protein farnesyltransferase subunit beta: Fntb (128866028); protein farnesyltransferase/geranylgeranyltransferase type-1 subunit alpha: Fnta (128864011).
S-Farnesyl protein => Protein C-terminal S-farnesyl-L-cysteine. S-Farnesyl protein + H2O <=> Protein C-terminal S-farnesyl-L-cysteine + Peptide (R09845, EC 3.4.24.84). Catalysed by STE24 endopeptidase: 128866671; intramembrane prenyl-peptidase: Sras (128857947).
Protein C-terminal S-farnesyl-L-cysteine => Protein C-terminal S-farnesyl-L-cysteine methyl ester. S-Adenosyl-L-methionine + Protein C-terminal S-farnesyl-L-cysteine <=> S-Adenosyl-L-homocysteine + Protein C-terminal S-farnesyl-L-cysteine methyl ester (R04496, EC 2.1.1.100). Catalysed by protein-S-isoprenylcysteine O-methyltransferase: ste14 (128862409).

## Modules complete in this genome
C10-C20 isoprenoid biosynthesis, non-plant eukaryotes (M00367)
C5 isoprenoid biosynthesis, mevalonate pathway (M00095)
